A KEGG organism pathway
Organism: Pelotomaculum thermopropionicum (Prokaryotes > Bacteria > Clostridia > Pelotomaculum)
Derived from the reference map by orthology, which does not show that the pathway is active here.

[Genes]
  PTH_r001: 16S ribosomal RNA [K01977]
  PTH_r004: 16S ribosomal RNA [K01977]
  PTH_r002: 23S ribosomal RNA [K01980]
  PTH_r005: 23S ribosomal RNA [K01980]
  PTH_r003: 5S ribosomal RNA [K01985]
  PTH_r006: 5S ribosomal RNA [K01985]
  PTH_1619: hypothetical protein [K02945]
  PTH_2479: hypothetical RNA-binding protein [K02945]
  RpsB (PTH_1252): ribosomal protein S2 [K02967]
  RpsC (PTH_0326): ribosomal protein S3 [K02982]
  RpsD (PTH_0347): ribosomal protein S4 and related proteins [K02986]
  RpsE (PTH_0336): ribosomal protein S5 [K02988]
  RpsF (PTH_2892): ribosomal protein S6 [K02990]
  RpsG (PTH_0316): ribosomal protein S7 [K02992]
  RpsH (PTH_0333): ribosomal protein S8 [K02994]
  RpsI (PTH_0357): ribosomal protein S9 [K02996]
  RpsJ (PTH_0319): ribosomal protein S10 [K02946]
  RpsK (PTH_0346): ribosomal protein S11 [K02948]
  RpsL (PTH_0315): ribosomal protein S12 [K02950]
  RpsM (PTH_0345): ribosomal protein S13 [K02952]
  RpsO (PTH_1274): ribosomal protein S15P/S13E [K02956]
  RpsP (PTH_1723): ribosomal protein S16 [K02959]
  RpsQ (PTH_0329): ribosomal protein S17 [K02961]
  RpsR (PTH_2890): ribosomal protein S18 [K02963]
  RpsS (PTH_0324): ribosomal protein S19 [K02965]
  RpsT (PTH_0869): ribosomal protein S20 [K02968]
  RplA (PTH_0307): ribosomal protein L1 [K02863]
  RplB (PTH_0323): ribosomal protein L2 [K02886]
  RplC (PTH_0320): ribosomal protein L3 [K02906]
  RplD (PTH_0321): ribosomal protein L4 [K02926]
  RplE (PTH_0332): ribosomal protein L5 [K02931]
  RplF (PTH_0334): ribosomal protein L6P/L9E [K02933]
  RPL8A (PTH_0314): ribosomal protein HS6-type [K07590]
  RplI (PTH_2887): ribosomal protein L9 [K02939]
  RplJ (PTH_0308): ribosomal protein L10 [K02864]
  RplK (PTH_0306): ribosomal protein L11 [K02867]
  RplL (PTH_0309): ribosomal protein L7/L12 [K02935]
  RplM (PTH_0356): ribosomal protein L13 [K02871]
  RplN (PTH_0330): ribosomal protein L14 [K02874]
  RplO (PTH_0338): ribosomal protein L15 [K02876]
  RplP (PTH_0327): ribosomal protein L16/L10E [K02878]
  RplQ (PTH_0350): ribosomal protein L17 [K02879]
  RplR (PTH_0335): ribosomal protein L18 [K02881]
  RplS (PTH_1718): ribosomal protein L19 [K02884]
  RplT (PTH_1953): ribosomal protein L20 [K02887]
  RplU (PTH_0830): ribosomal protein L21 [K02888]
  RplV (PTH_0325): ribosomal protein L22 [K02890]
  RplW (PTH_0322): ribosomal protein L23 [K02892]
  RplX (PTH_0331): ribosomal protein L24 [K02895]
  RplY (PTH_0112): ribosomal protein L25 [K02897]
  RpmA (PTH_0831): ribosomal protein L27 [K02899]
  RpmC (PTH_0328): ribosomal protein L29 [K02904]
  RpmD (PTH_0337): ribosomal protein L30/L7E [K02907]
  RpmE (PTH_2832): ribosomal protein L31 [K02909]
  RpmG (PTH_0303): ribosomal protein L33 [K02913]
  RpmI (PTH_1954): ribosomal protein L35 [K02916]
  RpmJ (PTH_0344): ribosomal protein L36 [K02919]

Name of this pathway: Ribosome - Pelotomaculum thermopropionicum
KEGG pathway pth03010
Class: Genetic Information Processing > Translation
